Pancreatic cancer - Tachyglossus aculeatus (Australian echidna)
KEGG pathway tacu05212
Organism: Tachyglossus aculeatus (Australian echidna) (Eukaryotes > Animals > Mammals > Monotremata)
Genes are placed on KEGG's reference pathway by orthology. The organism may not use every step.
Only part of this genome's gene assignments is listed here.
Class: Human Diseases > Cancer: specific types

Interactions and regulation (reference wiring, genes placed by orthology)
  Key: -> activation, -| inhibition, => induced expression, =| repressed expression, --- binding, -+- dissociation, ..> indirect effect, -/- lost interaction, ... state change.
  KRAS -> PIK3CB group (PIK3CB, PIK3CD, PIK3CA, PIK3R1, PIK3R2, 119939968 [PIK3R1_2_3]); BRAF/RAF1/ARAF; RALGDS
  BRAF/RAF1/ARAF -> MAP2K1 (phosphorylation)
  MAP2K1 -> MAPK3; MAPK8/MAPK10/MAPK9 (phosphorylation)
  RALGDS -> RALA/RALB
  RALA/RALB -> RALBP1; PLD1/PLD2
  PLD1/PLD2 -> Phosphatidate
  RALBP1 -| RAC1 group (RAC1, CDC42, RAC2, RAC3)
  Phosphatidylinositol-3,4,5-trisphosphate -> PIK3CB group; ARHGEF6; AKT1/AKT3/AKT2
  ARHGEF6 -> RAC1/RAC2/RAC3
  RAC1/RAC2/RAC3 -> NFKB1/RELA/119941757 [RELA]
  AKT1/AKT3/AKT2 -> CHUK/IKBKB/IKBKG (phosphorylation)
  AKT1/AKT3/AKT2 -| BAD; CASP9 (phosphorylation)
  BAD -| BCL2L1
  CHUK/IKBKB/IKBKG -> NFKB1/RELA/119941757 [RELA]
  TGFA -> EGFR
  EGFR --- ERBB2
  EGF -> EGFR
  the complex of ERBB2 + EGFR -> JAK1
  the complex of ERBB2 + EGFR ..> PIK3CB group
  PIK3CB group -> Phosphatidylinositol-3,4,5-trisphosphate
  AKT1/AKT3/AKT2 -> BCL2L1
  AKT1/AKT3/AKT2 ..> NFKB1/RELA/119941757 [RELA]
  AKT1/AKT3/AKT2 -> MTOR (phosphorylation)
  MTOR -> RPS6KB1/RPS6KB2
  NFKB1/RELA/119941757 [RELA] => VEGFA
  JAK1 -> STAT3; STAT1 (phosphorylation)
  STAT1 => VEGFA
  STAT3 => VEGFA
  119948077 [CDKN2A] -+- CDK6 (missing interaction)
  CDK6 --- CCND1
  TP53 -/- CDKN1A; GADD45A/GADD45B; BAX; BAK1; DDB2; POLK
  the complex of CDK6 + CCND1 phosphorylates RB1
  RB1 -+- E2F1/E2F2/E2F3
  TGFB1/TGFB2/TGFB3 -> the complex of TGFBR1 + TGFBR2
  the complex of TGFBR1 + TGFBR2 -> SMAD2/SMAD3 (phosphorylation)
  SMAD2/SMAD3 --- SMAD4
  TGFBR1 --- TGFBR2
  BRCA2 --- RAD51

Genes
  PIK3CB (119925316): phosphatidylinositol-4,5-bisphosphate 3-kinase catalytic subunit alpha/beta/delta [K00922; EC 2.7.1.153]
  PIK3CD (119928657): phosphatidylinositol-4,5-bisphosphate 3-kinase catalytic subunit alpha/beta/delta [K00922; EC 2.7.1.153]
  PIK3CA (119950473): phosphatidylinositol-4,5-bisphosphate 3-kinase catalytic subunit alpha/beta/delta [K00922; EC 2.7.1.153]
  PLD1 (119930507): phospholipase D1/2 [K01115; EC 3.1.4.4]
  PLD2 (119947042): phospholipase D1/2 [K01115; EC 3.1.4.4]
  CDK6 (119922872): cyclin-dependent kinase 6 [K02091; EC 2.7.11.22]
  BAD (119943754): Bcl-2-antagonist of cell death [K02158]
  BAX (119933361): apoptosis regulator BAX [K02159]
  NFKB1 (119947659): nuclear factor NF-kappa-B p105 subunit [K02580]
  119939968: phosphoinositide-3-kinase regulatory subunit alpha/beta/delta [K02649]
  PIK3R1 (119944606): phosphoinositide-3-kinase regulatory subunit alpha/beta/delta [K02649]
  PIK3R2 (119950141): phosphoinositide-3-kinase regulatory subunit alpha/beta/delta [K02649]
  POLK (119944686): DNA polymerase kappa [K03511; EC 2.7.7.7]
  EGF (119935692): epidermal growth factor [K04357]
  EGFR (119940123): epidermal growth factor receptor [K04361; EC 2.7.10.1]
  BRAF (119933004): B-Raf proto-oncogene serine/threonine-protein kinase [K04365; EC 2.7.11.1]
  RAF1 (119950321): RAF proto-oncogene serine/threonine-protein kinase [K04366; EC 2.7.11.1]
  MAP2K1 (119946061): mitogen-activated protein kinase kinase 1 [K04368; EC 2.7.12.2]
  MAPK3 (119942057): mitogen-activated protein kinase 1/3 [K04371; EC 2.7.11.24]
  TGFBR2 (119940832): TGF-beta receptor type-2 [K04388; EC 2.7.11.30]
  RAC1 (119941935): Ras-related C3 botulinum toxin substrate 1 [K04392]
  CDC42 (119928210): cell division control protein 42 [K04393]
  CASP9 (119928374): caspase 9 [K04399; EC 3.4.22.62]
  GADD45A (119933210): growth arrest and DNA-damage-inducible protein [K04402]
  GADD45B (119950384): growth arrest and DNA-damage-inducible protein [K04402]
  MAPK8 (119925914): mitogen-activated protein kinase 8/9/10 (c-Jun N-terminal kinase) [K04440; EC 2.7.11.24]
  MAPK10 (119947643): mitogen-activated protein kinase 8/9/10 (c-Jun N-terminal kinase) [K04440; EC 2.7.11.24]
  MAPK9 (119949288): mitogen-activated protein kinase 8/9/10 (c-Jun N-terminal kinase) [K04440; EC 2.7.11.24]
  TP53 (119946776): tumor protein p53 [K04451]
  AKT1 (119920101): RAC serine/threonine-protein kinase [K04456; EC 2.7.11.1]
  AKT3 (119940742): RAC serine/threonine-protein kinase [K04456; EC 2.7.11.1]
  AKT2 (119945990): RAC serine/threonine-protein kinase [K04456; EC 2.7.11.1]
  CHUK (119938078): inhibitor of nuclear factor kappa-B kinase subunit alpha [K04467; EC 2.7.11.10]
  RAD51 (119921058): DNA repair protein RAD51 [K04482]
  SMAD2 (119925444): mothers against decapentaplegic homolog 2 [K04500]
  SMAD4 (119925571): mothers against decapentaplegic homolog 4 [K04501]
  CCND1 (119943621): G1/S-specific cyclin-D1 [K04503]
  BCL2L1 (119931667): Bcl-2-like 1 (apoptosis regulator Bcl-X) [K04570]
  TGFBR1 (119948891): TGF-beta receptor type-1 [K04674; EC 2.7.11.30]
  RPS6KB1 (119939109): ribosomal protein S6 kinase beta [K04688; EC 2.7.11.1]
  RPS6KB2 (119943361): ribosomal protein S6 kinase beta [K04688; EC 2.7.11.1]
  STAT3 (119934013): signal transducer and activator of transcription 3 [K04692]
  119941757: transcription factor p65 [K04735]
  RELA (119943910): transcription factor p65 [K04735]
  ERBB2 (119934245): receptor tyrosine-protein kinase erbB-2 [K05083; EC 2.7.10.1]
  VEGFA (119940688): vascular endothelial growth factor A [K05448]
  ARHGEF6 (119929694): Rho guanine nucleotide exchange factor 6 [K05729]
  RB1 (119941216): retinoblastoma-associated protein [K06618]
  E2F3 (119949541): transcription factor E2F3 [K06620]
  119948077: cyclin-dependent kinase inhibitor 2A [K06621]
  CDKN1A (119930620): cyclin-dependent kinase inhibitor 1A [K06625]
  MTOR (119928157): serine/threonine-protein kinase mTOR [K07203; EC 2.7.11.1]
  IKBKB (119928394): inhibitor of nuclear factor kappa-B kinase subunit beta [K07209; EC 2.7.11.10]
  IKBKG (119930088): inhibitor of nuclear factor kappa-B kinase subunit gamma [K07210]
  KRAS (119948840): GTPase KRas [K07827]
  RALA (119926907): Ras-related protein Ral-A [K07834]
  RALB (119928633): Ras-related protein Ral-B [K07835]
  RAC2 (119936808): Ras-related C3 botulinum toxin substrate 2 [K07860]
  RAC3 (119923474): Ras-related C3 botulinum toxin substrate 3 [K07861]
  RALGDS (119927126): ral guanine nucleotide dissociation stimulator [K08732]
  RALBP1 (119928267): RalA-binding protein 1 [K08773]
  TGFA (119928651): transforming growth factor, alpha [K08774]
  BRCA2 (119941614): breast cancer 2 susceptibility protein [K08775]
  ARAF (119929470): A-Raf proto-oncogene serine/threonine-protein kinase [K08845; EC 2.7.11.1]
  E2F2 (119938753): transcription factor E2F2 [K09389]
  DDB2 (119943269): DNA damage-binding protein 2 [K10140]
  JAK1 (119933728): Janus kinase 1 [K11217; EC 2.7.10.2]
  STAT1 (119930545): signal transducer and activator of transcription 1 [K11220]
  TGFB1 (119945909): transforming growth factor beta-1 [K13375]
  TGFB2 (119940759): transforming growth factor beta-2 [K13376]
  TGFB3 (119921984): transforming growth factor beta-3 [K13377]
  BAK1 (119930601): Bcl-2 homologous antagonist/killer [K14021]
  E2F1 (119937605): transcription factor E2F1 [K17454]
  SMAD3 (119945884): mothers against decapentaplegic homolog 3 [K23605]
